Organism: Ananas comosus
Source: MapMan bin assignment (PLAZA 5.0)

Genes assigned to this bin (1):
- Aco021401

MapMan bin: Protein biosynthesis > organelle machinery > translation initiation > initiation factor (IF-1)
Identifier: 17.7.3.2
Parent bin: Protein biosynthesis > organelle machinery > translation initiation
